Organism: Heterobasidion irregulare TC 32-1. Proteins placed by automatic annotation (unreviewed entries).

Sub-pathway: acetoacetyl-CoA from succinyl-CoA
Step 1 of 1: 3-oxoacid CoA-transferase (EC 2.8.3.5). Genes: HETIRDRAFT_471015 (W4KJ01), HETIRDRAFT_438460 (W4KJG0)
  a 3-oxo acid + succinyl-CoA = a 3-oxoacyl-CoA + succinate [RHEA:24564]

Pathway: succinyl-CoA degradation (ketone metabolism) in Heterobasidion irregulare TC 32-1.
